Organism: Candidatus Nitrosocosmicus franklandianus. Proteins placed by automatic annotation (unreviewed entries).

Other members. Genes: ureC (NFRAN_1489, A0A484I9A9)

Pathway: urea degradation (nitrogen metabolism) in Candidatus Nitrosocosmicus franklandianus.
